MapMan bin: Phytohormone action > abscisic acid > biosynthesis
Species: Oryza sativa ssp. indica
Database: MapMan bin assignment (PLAZA 5.0)
Identifier: 11.1.1
Parent bin: Phytohormone action > abscisic acid
Child terms with annotated genes: Phytohormone action > abscisic acid > biosynthesis > zeaxanthin epoxidase (ABA1) (1); Phytohormone action > abscisic acid > biosynthesis > neoxanthin synthase (ABA4) (1); Phytohormone action > abscisic acid > biosynthesis > neoxanthin biosynthesis cofactor (NXD1) (1); Phytohormone action > abscisic acid > biosynthesis > neoxanthin cleavage protein (2); Phytohormone action > abscisic acid > biosynthesis > xanthoxin oxidase (ABA2) (1); Phytohormone action > abscisic acid > biosynthesis > xanthoxin oxidase molybdopterin sulfurase (ABA3) (1); Phytohormone action > abscisic acid > biosynthesis > abscisic aldehyde oxidase (5)

Phytohormone action > abscisic acid > biosynthesis > zeaxanthin epoxidase (ABA1) (1):
- OsR498G0408664300.01

Phytohormone action > abscisic acid > biosynthesis > neoxanthin synthase (ABA4) (1):
OsR498G0100094800.01

Phytohormone action > abscisic acid > biosynthesis > neoxanthin biosynthesis cofactor (NXD1) (1):
OsR498G1018991500.01

Phytohormone action > abscisic acid > biosynthesis > neoxanthin cleavage protein (2):
OsR498G0713538700.01, OsR498G1222114300.01

Phytohormone action > abscisic acid > biosynthesis > xanthoxin oxidase (ABA2) (1):
- OsR498G0307254300.01

Phytohormone action > abscisic acid > biosynthesis > xanthoxin oxidase molybdopterin sulfurase (ABA3) (1):
- OsR498G0613146300.01

Phytohormone action > abscisic acid > biosynthesis > abscisic aldehyde oxidase (5):
OsR498G1018112500.01 OsR498G0713994900.01 OsR498G0713996900.01 OsR498G0307184200.01 OsR498G0307183800.01
